Organism: Chenopodium quinoa
Source: MapMan bin assignment (MapMan store resource 546)

Genes assigned to this bin (5):
aur62004481-ra, aur62010838-ra, aur62019837-ra, aur62023472-ra, aur62023535-ra

MapMan bin: Cellular respiration > oxidative phosphorylation > cytochrome c oxidase complex > accessory assembly components > membrane insertase component COX18/Oxa1
Identifier: 2.4.5.3.6
Parent bin: Cellular respiration > oxidative phosphorylation > cytochrome c oxidase complex > accessory assembly components
